Glycerolipid metabolism in Parastrongyloides trichosuri

Class: Lipid metabolism. Proteins placed by automatic annotation (unreviewed entries).

Member: diacylglycerol O-acyltransferase (EC 2.3.1.20); retinol O-fatty-acyltransferase (EC 2.3.1.76). Genes: A0A0N4ZTJ7
  1,2-di-(9Z-octadecenoyl)-sn-glycerol + hexadecanoyl-CoA = 1,2-di-(9Z)-octadecenoyl-3-hexadecanoyl-sn-glycerol + CoA [RHEA:38163]
  2,3-di-(9Z)-octadecenoyl-sn-glycerol + (9Z)-octadecenoyl-CoA = 1,2,3-tri-(9Z-octadecenoyl)-glycerol + CoA [RHEA:38439]
  2-(9Z-octadecenoyl)-glycerol + hexadecanoyl-CoA = 1-hexadecanoyl-2-(9Z-octadecenoyl)-sn-glycerol + CoA [RHEA:38071]
  2-(9Z-octadecenoyl)-glycerol + (9Z)-octadecenoyl-CoA = 1,2-di-(9Z-octadecenoyl)-sn-glycerol + CoA [RHEA:37911]
  1-(9Z-octadecenoyl)-glycerol + (9Z)-octadecenoyl-CoA = 1,2-di-(9Z-octadecenoyl)-glycerol + CoA [RHEA:37915]
  1,3-di-(9Z-octadecenoyl)-glycerol + (9Z)-octadecenoyl-CoA = 1,2,3-tri-(9Z-octadecenoyl)-glycerol + CoA [RHEA:38435]
  1,2-di-(9Z-octadecenoyl)-sn-glycerol + (9Z)-octadecenoyl-CoA = 1,2,3-tri-(9Z-octadecenoyl)-glycerol + CoA [RHEA:38219]
  1-O-(9Z-octadecyl)-3-(9Z-octadecenoyl)-glycerol + (9Z)-octadecenoyl-CoA = 1-O-(9Z-octadecenyl)-2,3-di-(9Z-octadecenoyl)glycerol + CoA [RHEA:55344]
  an acyl-CoA + a 1,2-diacyl-sn-glycerol = a triacyl-sn-glycerol + CoA [RHEA:10868]
  1-O-(9Z-octadecenyl)-glycerol + (9Z)-octadecenoyl-CoA = 1-O-(9Z-octadecyl)-3-(9Z-octadecenoyl)-glycerol + CoA [RHEA:55340]
  all-trans-retinol + an acyl-CoA = an all-trans-retinyl ester + CoA [RHEA:11488]
  1-octadecanoyl-2-(5Z,8Z,11Z,14Z-eicosatetraenoyl)-sn-glycerol + (9Z)-octadecenoyl-CoA = 1-octadecanoyl-2-(5Z,8Z,11Z,14Z)-eicosatetraenoyl-3-(9Z)-octadecenoyl-sn-glycerol + CoA [RHEA:38307]
  all-trans-retinol + hexadecanoyl-CoA = all-trans-retinyl hexadecanoate + CoA [RHEA:38175]
  hexadecane-1,2-diol + hexadecanoyl-CoA = 2-hydroxyhexadecyl hexadecanoate + CoA [RHEA:38171]
  1,2-di-(9Z-octadecenoyl)-glycerol + (9Z)-octadecenoate + H(+) = 1,2,3-tri-(9Z-octadecenoyl)-glycerol + H2O [RHEA:38379]
  hexadecane-1,2-diol + 2 hexadecanoyl-CoA = 1,2-O,O-dihexadecanoyl-1,2-hexadecanediol + 2 CoA [RHEA:38211]
  13-cis-retinol + hexadecanoyl-CoA = 13-cis-retinyl hexadecanoate + CoA [RHEA:55296]
  hexadecan-1-ol + hexadecanoyl-CoA = hexadecyl hexadecanoate + CoA [RHEA:38167]
